Pathway: Glycolysis / Gluconeogenesis - Pseudoduganella chitinolytica
KEGG pathway tct00010
Organism: Pseudoduganella chitinolytica (Prokaryotes > Bacteria > Betaproteobacteria > Pseudoduganella)
Derived from the reference map by orthology, which does not show that the pathway is active here.
Class: Metabolism > Carbohydrate metabolism

[Glycolysis (Embden-Meyerhof pathway), glucose => pyruvate (module M00001, complete in this genome)]
1. alpha-D-Glucose => alpha-D-Glucose 6-phosphate. ATP + alpha-D-Glucose <=> ADP + alpha-D-Glucose 6-phosphate (R01786, EC 2.7.1.2). Catalysed by glucokinase: PX653_14820, PX653_27250.
2. alpha-D-Glucose 6-phosphate <=> D-Fructose 6-phosphate (R13199, EC 5.3.1.9). Catalysed by glucose-6-phosphate isomerase: pgi (PX653_00290).
3. D-Fructose 6-phosphate => D-Fructose 1,6-bisphosphate. ATP + D-Fructose 6-phosphate <=> ADP + D-Fructose 1,6-bisphosphate (R00756, EC 2.7.1.11). Catalysed by ATP-dependent phosphofructokinase / diphosphate-dependent phosphofructokinase: PX653_18680.
4. D-Fructose 1,6-bisphosphate <=> Glycerone phosphate + D-Glyceraldehyde 3-phosphate (R01068, EC 4.1.2.13). Catalysed by fructose-bisphosphate aldolase, class II: fba (PX653_18425).
5. Glycerone phosphate <=> D-Glyceraldehyde 3-phosphate. D-Glyceraldehyde 3-phosphate <=> Glycerone phosphate (R01015, EC 5.3.1.1). Catalysed by triosephosphate isomerase (TIM): tpiA (PX653_02265).
6. D-Glyceraldehyde 3-phosphate <=> 3-Phospho-D-glyceroyl phosphate. D-Glyceraldehyde 3-phosphate + Orthophosphate + NAD+ <=> 3-Phospho-D-glyceroyl phosphate + NADH + H+ (R01061, EC 1.2.1.12). Catalysed by glyceraldehyde 3-phosphate dehydrogenase (phosphorylating): gap (PX653_14910).
7. 3-Phospho-D-glyceroyl phosphate <=> 3-Phospho-D-glycerate. ATP + 3-Phospho-D-glycerate <=> ADP + 3-Phospho-D-glyceroyl phosphate (R01512, EC 2.7.2.3). Catalysed by phosphoglycerate kinase: PX653_18435.
8. 3-Phospho-D-glycerate <=> 2-Phospho-D-glycerate. 2-Phospho-D-glycerate <=> 3-Phospho-D-glycerate (R01518, EC 5.4.2.11). Catalysed by 2,3-bisphosphoglycerate-dependent phosphoglycerate mutase: gpmA (PX653_23565); 2,3-bisphosphoglycerate-dependent phosphoglycerate mutase: PX653_16485.
9. 2-Phospho-D-glycerate <=> Phosphoenolpyruvate. 2-Phospho-D-glycerate <=> Phosphoenolpyruvate + H2O (R00658, EC 4.2.1.11). Catalysed by enolase 1/2/3: eno (PX653_00550).
10. Phosphoenolpyruvate => Pyruvate. ATP + Pyruvate <=> ADP + Phosphoenolpyruvate (R00200, EC 2.7.1.40). Catalysed by pyruvate kinase: pyk (PX653_18430).

[Gluconeogenesis, oxaloacetate => fructose-6P (module M00003, complete in this genome)]
1. Oxaloacetate => Phosphoenolpyruvate. GTP + Oxaloacetate <=> GDP + Phosphoenolpyruvate + CO2 (R00431, EC 4.1.1.32). Catalysed by phosphoenolpyruvate carboxykinase (GTP): PX653_22660. Alternatively: ITP + Oxaloacetate <=> IDP + Phosphoenolpyruvate + CO2 (R00726, EC 4.1.1.32). Catalysed by phosphoenolpyruvate carboxykinase (GTP): PX653_22660.
2. Phosphoenolpyruvate <=> 2-Phospho-D-glycerate. Reaction R00658 (eno), as in step 9 of module M00001.
3. 2-Phospho-D-glycerate <=> 3-Phospho-D-glycerate. Reaction R01518 (gpmA, PX653_16485), as in step 8 of module M00001.
4. 3-Phospho-D-glycerate <=> 3-Phospho-D-glyceroyl phosphate. Reaction R01512 (PX653_18435), as in step 7 of module M00001.
5. 3-Phospho-D-glyceroyl phosphate <=> D-Glyceraldehyde 3-phosphate. Reaction R01061 (gap), as in step 6 of module M00001.
6. D-Glyceraldehyde 3-phosphate <=> Glycerone phosphate. Reaction R01015 (tpiA), as in step 5 of module M00001.
7. Glycerone phosphate + D-Glyceraldehyde 3-phosphate <=> D-Fructose 1,6-bisphosphate. Reaction R01068 (fba), as in step 4 of module M00001.
8. D-Fructose 1,6-bisphosphate => D-Fructose 6-phosphate. D-Fructose 1,6-bisphosphate + H2O <=> D-Fructose 6-phosphate + Orthophosphate (R00762, EC 3.1.3.11). Catalysed by fructose-1,6-bisphosphatase I: PX653_26935.

[Pyruvate oxidation, pyruvate => acetyl-CoA (module M00307, complete in this genome)]
1. Pyruvate + Thiamin diphosphate => 2-(alpha-Hydroxyethyl)thiamine diphosphate. Pyruvate + Thiamin diphosphate <=> 2-(alpha-Hydroxyethyl)thiamine diphosphate + CO2 (R00014, EC 1.2.4.1). Catalysed by pyruvate dehydrogenase E1 component: aceE (PX653_27380).
2. 2-(alpha-Hydroxyethyl)thiamine diphosphate + Enzyme N6-(lipoyl)lysine <=> [Dihydrolipoyllysine-residue acetyltransferase] S-acetyldihydrolipoyllysine + Thiamin diphosphate (R03270, EC 1.2.4.1). Catalysed by pyruvate dehydrogenase E1 component: aceE.
3. [Dihydrolipoyllysine-residue acetyltransferase] S-acetyldihydrolipoyllysine <=> Acetyl-CoA + Enzyme N6-(dihydrolipoyl)lysine. Acetyl-CoA + Enzyme N6-(dihydrolipoyl)lysine <=> CoA + [Dihydrolipoyllysine-residue acetyltransferase] S-acetyldihydrolipoyllysine (R02569, EC 2.3.1.12). Catalysed by pyruvate dehydrogenase E2 component (dihydrolipoyllysine-residue acetyltransferase): aceF (PX653_27385).
* Alternative to steps 1-3: Pyruvate => Acetyl-CoA. Pyruvate + CoA + NAD+ <=> Acetyl-CoA + CO2 + NADH + H+ (R00209, EC 1.2.1.104). Catalysed by pyruvate dehydrogenase E1 component: aceE; dihydrolipoyl dehydrogenase: lpdA (PX653_01510), PX653_22475, lpdA (PX653_27390); pyruvate dehydrogenase E2 component (dihydrolipoyllysine-residue acetyltransferase): aceF.
4. Enzyme N6-(dihydrolipoyl)lysine <=> Enzyme N6-(lipoyl)lysine. Enzyme N6-(dihydrolipoyl)lysine + NAD+ <=> Enzyme N6-(lipoyl)lysine + NADH + H+ (R07618, EC 1.8.1.4). Catalysed by dihydrolipoyl dehydrogenase: lpdA, PX653_22475.

[Further reactions]
* alpha-D-Glucose <=> beta-D-Glucose (R01602, EC 5.1.3.3). Catalysed by aldose 1-epimerase: PX653_03570, PX653_03800, PX653_18185.
* beta-D-Glucose => beta-D-Glucose 6-phosphate. ATP + beta-D-Glucose <=> ADP + beta-D-Glucose 6-phosphate (R01600, EC 2.7.1.2). Catalysed by glucokinase: PX653_14820, PX653_27250.
* alpha-D-Glucose 6-phosphate <=> beta-D-Glucose 6-phosphate (R02739, EC 5.1.3.15, 5.3.1.9). Catalysed by glucose-6-phosphate 1-epimerase: PX653_25855; glucose-6-phosphate isomerase: pgi.
* alpha-D-Glucose 6-phosphate <=> beta-D-Fructose 6-phosphate (R02740, EC 5.3.1.9). Catalysed by glucose-6-phosphate isomerase: pgi.
* D-Fructose 6-phosphate <=> D-Fructose 1,6-bisphosphate. Diphosphate + D-Fructose 6-phosphate <=> Orthophosphate + D-Fructose 1,6-bisphosphate (R00764, EC 2.7.1.90). Catalysed by ATP-dependent phosphofructokinase / diphosphate-dependent phosphofructokinase: PX653_18680.
* Pyruvate <=> Phosphoenolpyruvate. ATP + Pyruvate + H2O <=> AMP + Phosphoenolpyruvate + Orthophosphate (R00199, EC 2.7.9.2). Catalysed by pyruvate, water dikinase: ppsA (PX653_05320).
* Acetate => Acetyl-CoA. ATP + Acetate + CoA <=> AMP + Diphosphate + Acetyl-CoA (R00235, EC 6.2.1.1). Catalysed by acetyl-CoA synthetase: acs (PX653_14585).
* Acetaldehyde <=> Acetate. Acetaldehyde + NAD+ + H2O <=> Acetate + NADH + H+ (R00710, EC 1.2.1.3). Catalysed by aldehyde dehydrogenase (NAD+): PX653_15445, PX653_26440.
* Ethanol <=> Acetaldehyde. Ethanol + NADP+ <=> Acetaldehyde + NADPH + H+ (R00746, EC 1.1.1.2). Catalysed by alcohol dehydrogenase (NADP+): PX653_26160.
* Ethanol <=> Acetaldehyde. Ethanol + NAD+ <=> Acetaldehyde + NADH + H+ (R00754, EC 1.1.1.1). Catalysed by S-(hydroxymethyl)glutathione dehydrogenase / alcohol dehydrogenase: PX653_16380.
* D-Glucose 1-phosphate <=> alpha-D-Glucose 6-phosphate (R00959, EC 5.4.2.2). Catalysed by phosphoglucomutase: PX653_27220; phosphomannomutase / phosphoglucomutase: PX653_17095.

[Modules complete in this genome]
* Glycolysis, core module involving three-carbon compounds (M00002)
* Gluconeogenesis, oxaloacetate => fructose-6P (M00003)
* Glycolysis (Embden-Meyerhof pathway), glucose => pyruvate (M00001)
* Pyruvate oxidation, pyruvate => acetyl-CoA (M00307)
